MapMan bin: Amino acid metabolism > biosynthesis > glutamate family > glutamate-derived amino acids > ornithine > N-acetylglutamate kinase
Species: Oryza alta
Database: MapMan bin assignment (PLAZA 5.0)
Identifier: 4.1.1.1.1.2
Parent bin: Amino acid metabolism > biosynthesis > glutamate family > glutamate-derived amino acids > ornithine

Genes assigned to this bin (4):
GWHGAZTO019887, GWHGAZTO080443, GWHGAZTO030788, GWHGAZTO071537
